# Chromatin organisation > post-translational histone modification > histone lysine methylation > JmjC group histone demethylase activities > histone demethylase (PKDM11)

Organism: Citrus clementina
Source: MapMan bin assignment (PLAZA 5.0)

Genes assigned to this bin (1):
- LOC18048254 (jmjC domain-containing protein 4)

Identifier: 12.3.3.8.7
Parent bin: Chromatin organisation > post-translational histone modification > histone lysine methylation > JmjC group histone demethylase activities
